# Vancomycin resistance - Bacillus aerius
KEGG pathway baei01502
Organism: Bacillus aerius (Prokaryotes > Bacteria > Bacilli > Bacillus)
The steps and any description are KEGG's general ones. This genome's genes are matched to them by orthology.
Class: Human Diseases > Drug resistance: antimicrobial

Genes:
RE735_16745: D-alanine--D-alanine ligase [K01921; EC 6.3.2.4]
alr (RE735_13625): alanine racemase [K01775; EC 5.1.1.1]
alr (RE735_16700): alanine racemase [K01775; EC 5.1.1.1]
murF (RE735_16740): UDP-N-acetylmuramoyl-tripeptide--D-alanyl-D-alanine ligase [K01929; EC 6.3.2.10]
mraY (RE735_12275): phospho-N-acetylmuramoyl-pentapeptide-transferase [K01000; EC 2.7.8.13]
murG (RE735_12260): undecaprenyldiphospho-muramoylpentapeptide beta-N-acetylglucosaminyltransferase [K02563; EC 2.4.1.227]
RE735_10295: M15 family metallopeptidase [K07260; EC 3.4.17.14]
